A KEGG organism pathway
Organism: Mesorhizobium amorphae (Prokaryotes > Bacteria > Alphaproteobacteria > Mesorhizobium)
The steps and any description are KEGG's general ones. This genome's genes are matched to them by orthology.

[Genes]
- A6B35_30725: hypothetical protein [K01779; EC 5.1.1.13]

[Compounds on the reference map, across all species]
L-Serine; Viomycin; Bleomycin B2; Microcystin LR; Gramicidin S; Pristinamycin IA; Mycosubtilin; Tyrocidine; Fengycin; Surfactin; Lichenysin D; Iturin A; Bacillomycin D; Syringomycin; Bacitracin A; Aminomalonyl-[acp]; Colibactin

The pathway described above: Nonribosomal peptide structures - Mesorhizobium amorphae
KEGG pathway mamo01054
Class: Metabolism > Metabolism of terpenoids and polyketides
